Glycine, serine, alanine, and threonine metabolism in Enorma massiliensis ERR1022365
Subsystem of AGORA2 Enorma massiliensis ERR1022365, a genome-scale metabolic model of Enorma massiliensis ERR1022365, version 2.01. It holds 13 reactions and 13 genes.

reaction | equation | compartment | EC | gene rule | PMID
ASPKi: aspartate kinase, irreversible | L-aspartate + ATP → 4-Phospho-L-aspartate + ADP | cytosol | - | ERR1022365.contigs.RAST.CDS.1085 | -
ASAD: aspartate-semialdehyde dehydrogenase | L-Aspartate 4-semialdehyde + NADP+ + phosphate ⇌ 4-Phospho-L-aspartate + H+ + NADPH | cytosol | 1.2.1.11 | ERR1022365.contigs.RAST.CDS.1084 | -
CHOLSH: Choline sulfate sulfohydrolase | Choline sulfate + H2O → Choline + H+ + sulfate | cytosol | 3.1.6.6 | ERR1022365.contigs.RAST.CDS.1846 | -
HSDx: homoserine dehydrogenase (NADH) | L-homoserine + NAD+ ⇌ L-Aspartate 4-semialdehyde + H+ + NADH | cytosol | 1.1.1.3 | ERR1022365.contigs.RAST.CDS.1765 | -
HSDy: homoserine dehydrogenase (NADPH) | L-homoserine + NADP+ ⇌ L-Aspartate 4-semialdehyde + H+ + NADPH | cytosol | 1.1.1.3 | ERR1022365.contigs.RAST.CDS.1765 | -
HSK: homoserine kinase | ATP + L-homoserine → ADP + H+ + O-phosphonato-L-homoserine(2-) | cytosol | 2.7.1.39 | ERR1022365.contigs.RAST.CDS.1087 | -
THRS: Threonine Synthase | H2O + O-phosphonato-L-homoserine(2-) → phosphate + L-threonine | cytosol | 4.2.3.1 | ERR1022365.contigs.RAST.CDS.1086 | -
THRAi: Threonine aldolase | L-threonine → Acetaldehyde + Glycine | cytosol | - | ERR1022365.contigs.RAST.CDS.536 or ERR1022365.contigs.RAST.CDS.535 | -
GHMT2r: Glycine Hydroxymethyltransferase, Reversible | L-serine + 5,6,7,8-Tetrahydrofolate ⇌ Glycine + H2O + 5,10-Methylenetetrahydrofolate | cytosol | 2.1.2.1 | ERR1022365.contigs.RAST.CDS.1649 | -
THRD_L: L-Threonine Deaminase | L-threonine → 2-Oxobutanoate + Ammonium | cytosol | 4.3.1.19 | ERR1022365.contigs.RAST.CDS.1035 | -
PGCDr: 3-Phospho-D-glycerateNAD+ 2-oxidoreductase | 3-Phospho-D-glycerate + NAD+ ⇌ 3-phosphonatooxypyruvate(3-) + H+ + NADH | cytosol | 1.1.1.95 | ERR1022365.contigs.RAST.CDS.406 | -
PSERT: Phosphoserine Transaminase | 3-phosphonatooxypyruvate(3-) + L-glutamate → 2-Oxoglutarate + O-Phospho-L-serine | cytosol | 2.6.1.52 | ERR1022365.contigs.RAST.CDS.407 | -
PSP_L: Phosphoserine Phosphatase (L-Serine) | H2O + O-Phospho-L-serine → phosphate + L-serine | cytosol | 3.1.3.3 | ERR1022365.contigs.RAST.CDS.699 | -